Organism: Amborella trichopoda
Source: MapMan bin assignment (PLAZA 5.0)

Genes assigned to this bin (1):
- ATR0582G027

MapMan bin: Solute transport > primary active transport > V-type ATPase complex > peripheral V1 subcomplex > subunit C
Identifier: 24.1.1.2.3
Parent bin: Solute transport > primary active transport > V-type ATPase complex > peripheral V1 subcomplex
